[NiFe] hydrogenase maturation in Novipirellula artificiosorum

Class: Protein modification. Proteins placed by automatic annotation (unreviewed entries).

Member. Genes: hypF (Poly41_44210, A0A5C6DED0)
  C-terminal L-cysteinyl-[HypE protein] + carbamoyl phosphate + ATP + H2O = C-terminal S-carboxamide-L-cysteinyl-[HypE protein] + AMP + phosphate + diphosphate + H(+) [RHEA:55636]
